L-arginine biosynthesis in Pseudolactococcus reticulitermitis

Class: Amino-acid biosynthesis. Proteins placed by automatic annotation (unreviewed entries).

Sub-pathway: N(2)-acetyl-L-ornithine from L-glutamate
Step 1 of 4: amino-acid N-acetyltransferase (EC 2.3.1.1); glutamate N-acetyltransferase (EC 2.3.1.35). Genes: argJ (RsY01_47, A0A224WVR8)
  L-glutamate + acetyl-CoA = N-acetyl-L-glutamate + CoA + H(+) [RHEA:24292]
  N(2)-acetyl-L-ornithine + L-glutamate = N-acetyl-L-glutamate + L-ornithine [RHEA:15349]
Step 2 of 4: acetylglutamate kinase (EC 2.7.2.8). Genes: argB (RsY01_45, A0A224X0H4)
  N-acetyl-L-glutamate + ATP = N-acetyl-L-glutamyl 5-phosphate + ADP [RHEA:14629]
Step 3 of 4: N-acetyl-gamma-glutamyl-phosphate reductase (EC 1.2.1.38). Genes: argC (RsY01_48, A0A224WVP1)
  N-acetyl-L-glutamate 5-semialdehyde + phosphate + NADP(+) = N-acetyl-L-glutamyl 5-phosphate + NADPH + H(+) [RHEA:21588]

Sub-pathway: carbamoyl phosphate from bicarbonate
Step 1 of 1: carbamoyl-phosphate synthase (glutamine-hydrolyzing) (EC 6.3.5.5). Genes: carA (RsY01_953, A0A224XCK2)
  hydrogencarbonate + L-glutamine + 2 ATP + H2O = carbamoyl phosphate + L-glutamate + 2 ADP + phosphate + 2 H(+) [RHEA:18633]
  L-glutamine + H2O = L-glutamate + NH4(+) [RHEA:15889]
Step 1 of 1: carbamoyl-phosphate synthase (glutamine-hydrolyzing) (EC 6.3.5.5); carbamoyl-phosphate synthase (ammonia) (EC 6.3.4.16). Genes: carB (RsY01_955, A0A224XCF8)
  hydrogencarbonate + L-glutamine + 2 ATP + H2O = carbamoyl phosphate + L-glutamate + 2 ADP + phosphate + 2 H(+) [RHEA:18633]
  hydrogencarbonate + NH4(+) + 2 ATP = carbamoyl phosphate + 2 ADP + phosphate + 2 H(+) [RHEA:18029]

Sub-pathway: L-arginine from L-ornithine and carbamoyl phosphate
Step 2 of 3: argininosuccinate synthase (EC 6.3.4.5). Genes: argG (RsY01_1890, A0A224XDU3)
  L-citrulline + L-aspartate + ATP = 2-(N(omega)-L-arginino)succinate + AMP + diphosphate + H(+) [RHEA:10932]
Step 3 of 3: argininosuccinate lyase (EC 4.3.2.1). Genes: argH (RsY01_1891, A0A224XF73)
  2-(N(omega)-L-arginino)succinate = fumarate + L-arginine [RHEA:24020]

Not placed at a step:
Other members. Genes: argR (RsY01_712, A0A224X6M7), argR (RsY01_210, A0A224XAB1)
